1-deoxy-D-xylulose 5-phosphate biosynthesis in Ochrobactrum soli

Class: Metabolic intermediate biosynthesis. Proteins placed by automatic annotation (unreviewed entries).

Sub-pathway: 1-deoxy-D-xylulose 5-phosphate from D-glyceraldehyde 3-phosphate and pyruvate
Step 1 of 1: 1-deoxy-D-xylulose-5-phosphate synthase (EC 2.2.1.7). Genes: dxs (HKX02_00255, A0A849KG96)
  D-glyceraldehyde 3-phosphate + pyruvate + H(+) = 1-deoxy-D-xylulose 5-phosphate + CO2 [RHEA:12605]
